Coenzyme metabolism > NAD/NADP biosynthesis > NAD homeostasis
Arabidopsis thaliana, MapMan bin assignment (MapMan store resource 532)

Identifier: 7.9.6
Parent bin: Coenzyme metabolism > NAD/NADP biosynthesis
Child terms with annotated genes: Coenzyme metabolism > NAD/NADP biosynthesis > NAD homeostasis > nicotinate N-methyltransferase (NANMT) (1); Coenzyme metabolism > NAD/NADP biosynthesis > NAD homeostasis > pyrophosphohydrolase (NUDX) (7)

Coenzyme metabolism > NAD/NADP biosynthesis > NAD homeostasis > nicotinate N-methyltransferase (NANMT) (1):
- AT3G53140 (O-methyltransferase family protein)

Coenzyme metabolism > NAD/NADP biosynthesis > NAD homeostasis > pyrophosphohydrolase (NUDX) (7):
- AT2G04440 (MutT/nudix family protein)
- NUDT10 (nudix hydrolase homolog 10)
- NUDT2 (nudix hydrolase homolog 2)
- NUDT5 (nudix hydrolase homolog 5)
- NUDT6 (nudix hydrolase homolog 6)
- NUDT7 (MutT/nudix family protein)
- NUDT8 (nudix hydrolase homolog 8)
